A KEGG organism pathway
Organism: Mesobacillus subterraneus (Prokaryotes > Bacteria > Bacilli > Mesobacillus)
Projected from a reference pathway through KEGG orthologs, so not all of it need apply to this organism.

## Reaction sequence 1 (genes listed for only part of it)
Step 1: Acetyl-CoA + Oxaloacetate <=> Citrate. Reaction R00351. No gene is listed for this step.
Step 2: Citrate <=> cis-Aconitate. Citrate <=> cis-Aconitate + H2O (R01325, EC 4.2.1.3). Catalysed by aconitate hydratase: acnA (LC048_09495).
Step 3: cis-Aconitate <=> Isocitrate. Isocitrate <=> cis-Aconitate + H2O (R01900, EC 4.2.1.3). Catalysed by aconitate hydratase: acnA.
Step 4: Isocitrate => Glyoxylate. Isocitrate <=> Succinate + Glyoxylate (R00479, EC 4.1.3.1). Catalysed by isocitrate/methylisocitrate lyase: aceA (LC048_21305).
Step 5: Acetyl-CoA + Glyoxylate <=> (S)-Malate. (S)-Malate + CoA <=> Acetyl-CoA + H2O + Glyoxylate (R00472, EC 2.3.3.9). Catalysed by malate synthase: aceB (LC048_21310).
Step 6: (S)-Malate <=> Oxaloacetate. (S)-Malate + NAD+ <=> Oxaloacetate + NADH + H+ (R00342, EC 1.1.1.37). Catalysed by malate dehydrogenase: mdh (LC048_03835).

## Reaction sequence 2 (genes listed for only part of it)
Step 1: Propanoyl-CoA => (S)-Methylmalonyl-CoA. Reaction R01859. No gene is listed for this step.
Step 2: (S)-Methylmalonyl-CoA => (R)-Methylmalonyl-CoA. (R)-Methylmalonyl-CoA <=> (S)-Methylmalonyl-CoA (R02765, EC 5.1.99.1). Catalysed by methylmalonyl-CoA/ethylmalonyl-CoA epimerase: mce (LC048_05800).
Step 3: (R)-Methylmalonyl-CoA <=> Succinyl-CoA (R00833, EC 5.4.99.2). Catalysed by methylmalonyl-CoA mutase: LC048_05750.

## Further reactions
Acetyl-CoA => Acetoacetyl-CoA. 2 Acetyl-CoA <=> CoA + Acetoacetyl-CoA (R00238, EC 2.3.1.9). Catalysed by acetyl-CoA C-acetyltransferase: LC048_02240, LC048_05965, LC048_11005.
(2S)-Ethylmalonyl-CoA <=> (2R)-Ethylmalonyl-CoA (R09979, EC 5.1.99.1). Catalysed by methylmalonyl-CoA/ethylmalonyl-CoA epimerase: mce.
2-Phosphoglycolate => Glycolate. 2-Phosphoglycolate + H2O <=> Glycolate + Orthophosphate (R01334, EC 3.1.3.18). Catalysed by phosphoglycolate phosphatase: LC048_19435, LC048_20705.
Glycolate + Oxygen <=> Glyoxylate + Hydrogen peroxide (R00475, EC 1.1.3.15). Catalysed by glycolate dehydrogenase FAD-linked subunit: glcD (LC048_03310).
Hydrogen peroxide => Oxygen. 2 Hydrogen peroxide <=> Oxygen + 2 H2O (R00009, EC 1.11.1.6). Catalysed by catalase: katA (LC048_02340), LC048_17405.
Glycine => Ammonia. Glycine + Tetrahydrofolate + NAD+ <=> 5,10-Methylenetetrahydrofolate + Ammonia + CO2 + NADH + H+ (R01221, EC 1.4.1.27). Catalysed by glycine cleavage system P protein (glycine dehydrogenase) subunit 1: gcvPA (LC048_05485); glycine cleavage system P protein (glycine dehydrogenase) subunit 2: gcvPB (LC048_05490); dihydrolipoyl dehydrogenase: lpdA (LC048_05725), lpdA (LC048_14060); glycine cleavage system T protein (aminomethyltransferase): gcvT (LC048_05480); glycine cleavage system H protein: gcvH (LC048_01415).
Formate <=> CO2. Formate + NAD+ <=> H+ + CO2 + NADH (R00519, EC 1.17.1.9). Catalysed by formate dehydrogenase iron-sulfur subunit: LC048_23670; formate dehydrogenase subunit gamma: LC048_23675.
Glycolate => Glyoxylate. Glycolate + Acceptor <=> Glyoxylate + Reduced acceptor (R00476, EC 1.1.99.14). Catalysed by glycolate dehydrogenase FAD-linked subunit: glcD.
L-Glutamate => L-Glutamine. ATP + L-Glutamate + Ammonia <=> ADP + Orthophosphate + L-Glutamine (R00253, EC 6.3.1.2). Catalysed by glutamine synthetase: glnA (LC048_12325).
D-Glycerate => 2-Phospho-D-glycerate. D-Glycerate + ATP <=> 2-Phospho-D-glycerate + ADP (R08572, EC 2.7.1.165). Catalysed by glycerate 2-kinase: LC048_09620.
Acetate => Acetyl-CoA. ATP + Acetate + CoA <=> AMP + Diphosphate + Acetyl-CoA (R00235, EC 6.2.1.1). Catalysed by acetyl-CoA synthetase: LC048_03590.
N-Formylderivatives => Formate. L-Formylkynurenine + H2O <=> Formate + L-Kynurenine (R01959, EC 3.5.1.9). Catalysed by arylformamidase: kynB (LC048_02435).

This pathway is Glyoxylate and dicarboxylate metabolism - Mesobacillus subterraneus.
KEGG pathway msut00630
Class: Metabolism > Carbohydrate metabolism

## Modules complete in this genome
Glycine cleavage system (M00621)
